Pathway: Pantothenate and CoA biosynthesis - Prunus avium (sweet cherry)
KEGG pathway pavi00770
Organism: Prunus avium (sweet cherry) (Eukaryotes > Plants > Eudicots > Rose family)
The steps and any description are KEGG's general ones. This genome's genes are matched to them by orthology.
Class: Metabolism > Metabolism of cofactors and vitamins

[Pyrimidine degradation, uracil => beta-alanine, thymine => 3-aminoisobutanoate (module M00046, complete in this genome)]
1. Uracil <=> 5,6-Dihydrouracil. 5,6-Dihydrouracil + NADP+ <=> Uracil + NADPH + H+ (R00978, EC 1.3.1.2). Catalysed by dihydropyrimidine dehydrogenase (NADP+): PYD1 (110746662).
2. 5,6-Dihydrouracil => 3-Ureidopropionate. 5,6-Dihydrouracil + H2O <=> 3-Ureidopropionate (R02269, EC 3.5.2.2). Catalysed by dihydropyrimidinase: 110768207, 110768212.
3. 3-Ureidopropionate => beta-Alanine. 3-Ureidopropionate + H2O <=> beta-Alanine + CO2 + Ammonia (R00905, EC 3.5.1.6). Catalysed by beta-ureidopropionase: BETA-UP (110774616).
4. New starting compound: Thymine => (R)-5,6-Dihydrothymine. (R)-5,6-Dihydrothymine + NADP+ <=> Thymine + NADPH + H+ (R01415, EC 1.3.1.2). Catalysed by dihydropyrimidine dehydrogenase (NADP+): PYD1.
5. (R)-5,6-Dihydrothymine => (R)-3-Ureidoisobutyrate. (R)-5,6-Dihydrothymine + H2O <=> (R)-3-Ureidoisobutyrate (R03055, EC 3.5.2.2). Catalysed by dihydropyrimidinase: 110768207, 110768212.
6. (R)-3-Ureidoisobutyrate => (R)-3-Amino-2-methylpropanoate. (R)-3-Ureidoisobutyrate + H2O <=> (R)-3-Amino-2-methylpropanoate + CO2 + Ammonia (R04666, EC 3.5.1.6). Catalysed by beta-ureidopropionase: BETA-UP.

[Coenzyme A biosynthesis, pantothenate => CoA (module M00120, partly present)]
1. Pantothenate => D-4'-Phosphopantothenate. ATP + Pantothenate <=> ADP + D-4'-Phosphopantothenate (R03018, EC 2.7.1.33). Catalysed by type II pantothenate kinase: PANK1 (110753247).
2. D-4'-Phosphopantothenate => (R)-4'-Phosphopantothenoyl-L-cysteine. ATP + D-4'-Phosphopantothenate + L-Cysteine <=> AMP + Diphosphate + (R)-4'-Phosphopantothenoyl-L-cysteine (R04230, EC 6.3.2.51). Catalysed by phosphopantothenate---cysteine ligase (ATP): 110754094.
3. (R)-4'-Phosphopantothenoyl-L-cysteine => Pantetheine 4'-phosphate. (R)-4'-Phosphopantothenoyl-L-cysteine <=> Pantetheine 4'-phosphate + CO2 (R03269, EC 4.1.1.36). Catalysed by phosphopantothenoylcysteine decarboxylase: 110753523, 110753524, 110764567.
4. Pantetheine 4'-phosphate <=> Dephospho-CoA. Reaction R03035. No gene is listed for this step.
5. Dephospho-CoA => CoA. ATP + Dephospho-CoA <=> ADP + CoA (R00130, EC 2.7.1.24). Catalysed by dephospho-CoA kinase: 110745610, 110746972, ATCOAE (110761761).

[Pantothenate biosynthesis, 2-oxoisovalerate/spermine => pantothenate (module M00913, partly present)]
1. 3-Methyl-2-oxobutanoic acid => 2-Dehydropantoate. 5,10-Methylenetetrahydrofolate + 3-Methyl-2-oxobutanoic acid + H2O <=> Tetrahydrofolate + 2-Dehydropantoate (R01226, EC 2.1.2.11). Catalysed by 3-methyl-2-oxobutanoate hydroxymethyltransferase: 110751737.
2. 2-Dehydropantoate <=> (R)-Pantoate. Reaction R02472. No gene is listed for this step.
3. New starting compound: Spermine => 3-Aminopropanal. Spermine + Oxygen + H2O <=> Spermidine + 3-Aminopropanal + Hydrogen peroxide (R09076, EC 1.5.3.17). Catalysed by polyamine oxidase: PAO4 (110765111), PAO2 (110765925).
4. 3-Aminopropanal => beta-Alanine. 3-Aminopropanal + NAD+ + H2O <=> beta-Alanine + NADH + H+ (R00904, EC 1.2.1.3). Catalysed by aldehyde dehydrogenase (NAD+): 110750545, 110753220, ALDH3F1 (110757662), ALDH2B4 (110766897), ALDH3I1 (110770067), ALDH22A1 (110771130).
5. (R)-Pantoate + beta-Alanine => Pantothenate. ATP + (R)-Pantoate + beta-Alanine <=> AMP + Diphosphate + Pantothenate (R02473, EC 6.3.2.1). Catalysed by pantoate--beta-alanine ligase: PANC (110770666).

[Further reactions]
  L-Valine <=> 3-Methyl-2-oxobutanoic acid. L-Valine + 2-Oxoglutarate <=> 3-Methyl-2-oxobutanoic acid + L-Glutamate (R01214, EC 2.6.1.42). Catalysed by branched-chain amino acid aminotransferase: ATBCAT-5 (110750139), 110757229, 110757248, 110757249, 110763327, 110763329.
  Pantetheine 4'-phosphate <=> Dephospho-CoA. Dephospho-CoA + H2O <=> Pantetheine 4'-phosphate + AMP (R03036, EC 3.6.1.9). Catalysed by ectonucleotide pyrophosphatase/phosphodiesterase family member 1/3: 110751007.
  CoA + Apo-[acyl-carrier protein] => Acyl-carrier protein + Adenosine 3',5'-bisphosphate. CoA + Apo-[acyl-carrier protein] <=> Adenosine 3',5'-bisphosphate + Acyl-carrier protein (R01625, EC 2.7.8.-). Catalysed by 4'-phosphopantetheinyl transferase: 110747582, 110761145, 110772744.
  Pyruvate => (S)-2-Acetolactate. (S)-2-Acetolactate + CO2 <=> 2 Pyruvate (R00226, EC 2.2.1.6). Catalysed by acetolactate synthase I/II/III large subunit: 110754950, 110755927; acetolactate synthase I/III small subunit: 110756102, 110756914.
  (S)-2-Acetolactate => (R)-2,3-Dihydroxy-3-methylbutanoate. (R)-2,3-Dihydroxy-3-methylbutanoate + NADP+ <=> (S)-2-Acetolactate + NADPH + H+ (R04439, EC 1.1.1.86). Catalysed by ketol-acid reductoisomerase: 110745997.
  (R)-2,3-Dihydroxy-3-methylbutanoate => 3-Methyl-2-oxobutanoic acid. (R)-2,3-Dihydroxy-3-methylbutanoate <=> 3-Methyl-2-oxobutanoic acid + H2O (R04441, EC 4.2.1.9). Catalysed by dihydroxy-acid dehydratase: 110759009.
  Pantetheine => Pantetheine 4'-phosphate. ATP + Pantetheine <=> ADP + Pantetheine 4'-phosphate (R02971, EC 2.7.1.33). Catalysed by type II pantothenate kinase: PANK1.
  N-((R)-Pantothenoyl)-L-cysteine => (R)-4'-Phosphopantothenoyl-L-cysteine. ATP + N-((R)-Pantothenoyl)-L-cysteine <=> ADP + (R)-4'-Phosphopantothenoyl-L-cysteine (R04391, EC 2.7.1.33). Catalysed by type II pantothenate kinase: PANK1.

[Modules complete in this genome]
  Valine/isoleucine biosynthesis, pyruvate => valine / 2-oxobutanoate => isoleucine (M00019)
  Pyrimidine degradation, uracil => beta-alanine, thymine => 3-aminoisobutanoate (M00046)
